Arginine and proline metabolism - Providencia xihuensis
KEGG pathway pxh00330
Organism: Providencia xihuensis (Prokaryotes > Bacteria > Enterobacteria > Providencia)
The steps and any description are KEGG's general ones. This genome's genes are matched to them by orthology.
Only part of this genome's gene assignments is listed here.
Class: Metabolism > Amino acid metabolism

## Proline biosynthesis, glutamate => proline (module M00015, complete in this genome)
1) L-Glutamate => L-Glutamyl 5-phosphate. ATP + L-Glutamate <=> ADP + L-Glutamyl 5-phosphate (R00239, EC 2.7.2.11). Catalysed by glutamate 5-kinase: proB (ACE2AL_04445).
2) L-Glutamyl 5-phosphate => L-Glutamate 5-semialdehyde. L-Glutamate 5-semialdehyde + Orthophosphate + NADP+ <=> L-Glutamyl 5-phosphate + NADPH + H+ (R03313, EC 1.2.1.41). Catalysed by glutamate-5-semialdehyde dehydrogenase: proA (ACE2AL_04450).
3) L-Glutamate 5-semialdehyde <=> (S)-1-Pyrroline-5-carboxylate. L-Glutamate 5-semialdehyde <=> (S)-1-Pyrroline-5-carboxylate + H2O (R03314). Non-enzymatic.
4) (S)-1-Pyrroline-5-carboxylate <=> L-Proline. L-Proline + NADP+ <=> (S)-1-Pyrroline-5-carboxylate + NADPH + H+ (R01251, EC 1.5.1.2). Catalysed by pyrroline-5-carboxylate reductase: proC (ACE2AL_04270).

## Proline degradation, proline => glutamate (module M00970, complete in this genome)
1) L-Proline => (S)-1-Pyrroline-5-carboxylate. L-Proline + Quinone <=> (S)-1-Pyrroline-5-carboxylate + Hydroquinone (R01253, EC 1.5.5.2). Catalysed by RHH-type transcriptional regulator, proline utilization regulon repressor / proline dehydrogenase / delta 1-pyrroline-5-carboxylate dehydrogenase: putA (ACE2AL_13520).
2) (S)-1-Pyrroline-5-carboxylate <=> L-Glutamate 5-semialdehyde. L-Glutamate 5-semialdehyde <=> (S)-1-Pyrroline-5-carboxylate + H2O (R03314). Non-enzymatic.
3) L-Glutamate 5-semialdehyde => L-Glutamate. L-Glutamate 5-semialdehyde + NADP+ + H2O <=> L-Glutamate + NADPH + H+ (R13148, EC 1.2.1.88). Catalysed by RHH-type transcriptional regulator, proline utilization regulon repressor / proline dehydrogenase / delta 1-pyrroline-5-carboxylate dehydrogenase: putA.

## Further reactions
L-Arginine => Agmatine. L-Arginine <=> Agmatine + CO2 (R00566, EC 4.1.1.19). Catalysed by arginine decarboxylase: adiA (ACE2AL_01615); arginine decarboxylase: speA (ACE2AL_06375).
(S)-1-Pyrroline-5-carboxylate <=> L-Proline. L-Proline + NAD+ <=> (S)-1-Pyrroline-5-carboxylate + NADH + H+ (R01248, EC 1.5.1.2). Catalysed by pyrroline-5-carboxylate reductase: proC.
Creatinine => N-Methylhydantoin. Creatinine + H2O <=> N-Methylhydantoin + Ammonia (R02922, EC 3.5.4.21). Catalysed by cytosine/creatinine deaminase: ACE2AL_05950.
L-Glutamate 5-semialdehyde => L-Glutamate. L-Glutamate 5-semialdehyde + NAD+ + H2O <=> L-Glutamate + NADH + H+ (R00245, EC 1.2.1.88). Catalysed by RHH-type transcriptional regulator, proline utilization regulon repressor / proline dehydrogenase / delta 1-pyrroline-5-carboxylate dehydrogenase: putA.
(S)-1-Pyrroline-5-carboxylate => L-Glutamate. (S)-1-Pyrroline-5-carboxylate + NAD+ + 2 H2O <=> L-Glutamate + NADH + H+ (R00707, EC 1.2.1.88). Catalysed by RHH-type transcriptional regulator, proline utilization regulon repressor / proline dehydrogenase / delta 1-pyrroline-5-carboxylate dehydrogenase: putA.
L-1-Pyrroline-3-hydroxy-5-carboxylate => Hydroxyproline. Hydroxyproline + NAD+ <=> L-1-Pyrroline-3-hydroxy-5-carboxylate + NADH + H+ (R03291, EC 1.5.1.2). Catalysed by pyrroline-5-carboxylate reductase: proC.
L-1-Pyrroline-3-hydroxy-5-carboxylate => Hydroxyproline. Hydroxyproline + NADP+ <=> L-1-Pyrroline-3-hydroxy-5-carboxylate + NADPH + H+ (R03293, EC 1.5.1.2). Catalysed by pyrroline-5-carboxylate reductase: proC.
L-4-Hydroxyglutamate semialdehyde => L-erythro-4-Hydroxyglutamate. L-erythro-4-Hydroxyglutamate + NADH + H+ <=> L-4-Hydroxyglutamate semialdehyde + NAD+ + H2O (R05051, EC 1.2.1.88). Catalysed by RHH-type transcriptional regulator, proline utilization regulon repressor / proline dehydrogenase / delta 1-pyrroline-5-carboxylate dehydrogenase: putA.
L-1-Pyrroline-3-hydroxy-5-carboxylate => L-erythro-4-Hydroxyglutamate. L-1-Pyrroline-3-hydroxy-5-carboxylate + NAD+ + 2 H2O <=> L-erythro-4-Hydroxyglutamate + NADH + H+ (R04444, EC 1.2.1.88). Catalysed by RHH-type transcriptional regulator, proline utilization regulon repressor / proline dehydrogenase / delta 1-pyrroline-5-carboxylate dehydrogenase: putA.
L-1-Pyrroline-3-hydroxy-5-carboxylate => L-erythro-4-Hydroxyglutamate. L-1-Pyrroline-3-hydroxy-5-carboxylate + NADP+ + 2 H2O <=> L-erythro-4-Hydroxyglutamate + NADPH + H+ (R04445, EC 1.2.1.88). Catalysed by RHH-type transcriptional regulator, proline utilization regulon repressor / proline dehydrogenase / delta 1-pyrroline-5-carboxylate dehydrogenase: putA.

## Modules complete in this genome
Proline biosynthesis, glutamate => proline (M00015)
Proline degradation, proline => glutamate (M00970)
